Adenosylcobalamin biosynthesis in Pannonibacter indicus

Class: Cofactor biosynthesis. Proteins placed by automatic annotation (unreviewed entries).

Sub-pathway: cob(II)yrinate a,c-diamide from precorrin-2 (aerobic route)
Step 9 of 10: hydrogenobyrinic acid a,c-diamide synthase (glutamine-hydrolyzing) (EC 6.3.5.9). Genes: cobB (Ga0061067_10223, A0A0K6HNZ0)
  hydrogenobyrinate + 2 L-glutamine + 2 ATP + 2 H2O = hydrogenobyrinate a,c-diamide + 2 L-glutamate + 2 ADP + 2 phosphate + 2 H(+) [RHEA:12544]

Sub-pathway: adenosylcobalamin from cob(II)yrinate a,c-diamide
Step 2 of 7: corrinoid adenosyltransferase (EC 2.5.1.17). Genes: Ga0061067_102498 (A0A0K6HSK1), Ga0061067_11519 (A0A0K6I930)
  2 cob(II)yrinate a,c diamide + reduced [electron-transfer flavoprotein] + 2 ATP = 2 adenosylcob(III)yrinate a,c-diamide + 2 triphosphate + oxidized [electron-transfer flavoprotein] + 3 H(+) [RHEA:11528]
  2 cob(II)alamin + reduced [electron-transfer flavoprotein] + 2 ATP = 2 adenosylcob(III)alamin + 2 triphosphate + oxidized [electron-transfer flavoprotein] + 3 H(+) [RHEA:28671]
Step 5 of 7: adenosylcobinamide-phosphate guanylyltransferase (EC 2.7.7.62); adenosylcobinamide kinase (EC 2.7.1.156). Genes: Ga0061067_11523 (A0A0K6I9L6)
  adenosylcob(III)inamide phosphate + GTP + H(+) = adenosylcob(III)inamide-GDP + diphosphate [RHEA:22712]
  adenosylcob(III)inamide + ATP = adenosylcob(III)inamide phosphate + ADP + H(+) [RHEA:15769]
  adenosylcob(III)inamide + GTP = adenosylcob(III)inamide phosphate + GDP + H(+) [RHEA:15765]
Step 7 of 7: adenosylcobinamide-GDP ribazoletransferase (EC 2.7.8.26). Genes: cobS (Ga0061067_105121, A0A0K6HZT8)
  alpha-ribazole + adenosylcob(III)inamide-GDP = adenosylcob(III)alamin + GMP + H(+) [RHEA:16049]
  alpha-ribazole 5'-phosphate + adenosylcob(III)inamide-GDP = adenosylcob(III)alamin 5'-phosphate + GMP + H(+) [RHEA:23560]

Not placed at a step:
Member: threonine-phosphate decarboxylase (EC 4.1.1.81). Genes: Ga0061067_11543 (A0A0K6I980)
  O-phospho-L-threonine + H(+) = (R)-1-aminopropan-2-yl phosphate + CO2 [RHEA:11492]
Other members. Genes: Ga0061067_102285 (A0A0K6HQ83), Ga0061067_102286 (A0A0K6HQJ4), Ga0061067_102288 (A0A0K6HQS4), Ga0061067_102290 (A0A0K6HQS9), Ga0061067_102287 (A0A0K6HQZ2), Ga0061067_102289 (A0A0K6HQZ7), cobQ (Ga0061067_11518, A0A0K6I9N0), cobD (Ga0061067_11544, A0A0K6I9T9)
